# Base excision repair - Drosophila simulans
KEGG pathway dsi03410
Organism: Drosophila simulans (Eukaryotes > Animals > Insects > Diptera)
Projected from a reference pathway through KEGG orthologs, so not all of it need apply to this organism.
Class: Genetic Information Processing > Replication and repair

## Genes
- Dsim_GD16912 (Dsimw501_GD16912): uncharacterized protein [K03660; EC 3.2.2.-, 4.2.99.18]
- Dsim_GD21665 (Dsimw501_GD21665): uncharacterized protein [K10773; EC 3.2.2.-, 4.2.99.18]
- Dsim_GD15165 (Dsimw501_GD15165): uncharacterized protein [K10800; EC 3.2.2.-]
- Dsim_GD24378 (Dsimw501_GD24378): uncharacterized protein, isoform B [K20813; EC 3.2.2.29]
- Dsim_GD27784 (Dsimw501_GD27784): uncharacterized protein, isoform B [K10771; EC 3.1.11.2]
- Dsim_GD20873 (Dsimw501_GD20873): uncharacterized protein [K08073; EC 3.1.3.32, 2.7.1.78]
- Dsim_GD23212 (Dsimw501_GD23212): uncharacterized protein [K10862; EC 3.1.4.-]
- Dsim_GD17278 (Dsimw501_GD17278): uncharacterized protein, isoform A [K10802]
- Dsim_GD29302 (Dsimw501_GD29302): uncharacterized protein [K24070; EC 2.4.2.30]
- Dsim_GD16322 (Dsimw501_GD16322): uncharacterized protein [K07759; EC 3.2.1.143]
- Dsim_GD19289 (Dsimw501_GD19289): uncharacterized protein [K10863; EC 3.6.1.70, 3.6.1.71, 3.6.1.72]
- Dsim_GD16724 (Dsimw501_GD16724): uncharacterized protein, isoform A [K10803]
- Dsim_GD22040 (Dsimw501_GD22040): uncharacterized protein [K02332; EC 2.7.7.7]
- Dsim_GD22037 (Dsimw501_GD22037): uncharacterized protein [K02333]
- Dsim_GD20571 (Dsimw501_GD20571): uncharacterized protein [K10776; EC 6.5.1.1]
- Dsim_GD12524 (Dsimw501_GD12524): uncharacterized protein [K02327; EC 2.7.7.7]
- Dsim_GD13645 (Dsimw501_GD13645): uncharacterized protein [K02328]
- Dsim_GD21967 (Dsimw501_GD21967): uncharacterized protein [K03504]
- Dsim_GD21012 (Dsimw501_GD21012): uncharacterized protein [K02324; EC 2.7.7.7]
- Dsim_GD13171 (Dsimw501_GD13171): uncharacterized protein, isoform A [K02325; EC 2.7.7.7]
- Dsim_GD23542 (Dsimw501_GD23542): uncharacterized protein [K02326; EC 2.7.7.7]
- Dsim_GD11667 (Dsimw501_GD11667): uncharacterized protein [K03506; EC 2.7.7.7]
- Dsim_mus209 (Dsimw501_GD25292): mus209 [K04802]
- Dsim_GD21742 (Dsimw501_GD21742): uncharacterized protein, isoform A [K04802]
- Dsim_GD19753 (Dsimw501_GD19753): uncharacterized protein [K10754]
- Dsim_GD15662 (Dsimw501_GD15662): uncharacterized protein [K10755]
- Dsim_GD13291 (Dsimw501_GD13291): uncharacterized protein [K10755]
- Dsim_GD22189 (Dsimw501_GD22189): uncharacterized protein [K10756]
- Dsim_GD23698 (Dsimw501_GD23698): uncharacterized protein [K10756]
- Dsim_GD25512 (Dsimw501_GD25512): uncharacterized protein [K04799; EC 3.1.-.-]
